FMN biosynthesis in Salsuginibacillus halophilus

Class: Cofactor biosynthesis. Proteins placed by automatic annotation (unreviewed entries).

Sub-pathway: FMN from riboflavin (ATP route)
Step 1 of 1: riboflavin kinase (EC 2.7.1.26); FAD synthase (EC 2.7.7.2). Genes: B0H94_10476 (A0A2P8HQI5), B0H94_101145 (A0A2P8HYH8)
  riboflavin + ATP = FMN + ADP + H(+) [RHEA:14357]
  FMN + ATP + H(+) = FAD + diphosphate [RHEA:17237]
